# Bostr.0568s0087 targets

Organism: Boechera stricta
Source: PlantRegMap
Method: promoter scan with the factor's binding motif, no further support

Genes with the motif in their promoter (208):
Bostr.0124s0079, Bostr.0556s0028, Bostr.0556s0127, Bostr.0556s0229, Bostr.0556s0299, Bostr.0556s0303, Bostr.0556s0343, Bostr.0556s0555, Bostr.0556s0795, Bostr.0568s0117, Bostr.0568s0285, Bostr.0568s0428, Bostr.0568s0505, Bostr.0568s0516, Bostr.0597s0061, Bostr.0597s0062, Bostr.0697s0086, Bostr.10040s0134, Bostr.10040s0151, Bostr.10040s0156, Bostr.10040s0259, Bostr.10040s0260, Bostr.10040s0286, Bostr.10064s0040, Bostr.10273s0018,
Bostr.10273s0270, Bostr.10273s0323, Bostr.10273s0394, Bostr.1040s0083, Bostr.10689s0086, Bostr.12302s0047, Bostr.12302s0049, Bostr.12645s0029, Bostr.12659s0213, Bostr.13129s0046, Bostr.13129s0178, Bostr.13129s0179, Bostr.13129s0487, Bostr.13129s0488, Bostr.13175s0084, Bostr.13208s0026, Bostr.13404s0084, Bostr.13671s0019, Bostr.13671s0029, Bostr.13671s0047, Bostr.13671s0241, Bostr.13671s0386, Bostr.13671s0443, Bostr.13671s0452, Bostr.13790s0001,
Bostr.14419s0055, Bostr.1460s0131, Bostr.1460s0190, Bostr.15654s0039, Bostr.15697s0180, Bostr.15697s0204, Bostr.15697s0419, Bostr.15774s0037, Bostr.15774s0046, Bostr.15774s0084, Bostr.15774s0110, Bostr.15774s0130, Bostr.16335s0019, Bostr.16335s0053, Bostr.18351s0405, Bostr.18473s0035, Bostr.18473s0068, Bostr.19046s0089, Bostr.19424s0019, Bostr.19424s0169, Bostr.19424s0203, Bostr.19424s0436, Bostr.19424s0516, Bostr.19424s0567, Bostr.19424s0628,
Bostr.19424s0710, Bostr.19424s1154, Bostr.19427s0004, Bostr.20055s0008, Bostr.20129s0232, Bostr.20129s0349, Bostr.20129s0485, Bostr.2021s0098, Bostr.20903s0152, Bostr.20903s0209, Bostr.20910s0002, Bostr.2128s0110, Bostr.22157s0079, Bostr.22157s0109, Bostr.22157s0124, Bostr.22252s0199, Bostr.22252s0324, Bostr.23794s0056, Bostr.23794s0407, Bostr.23794s0570, Bostr.23794s0703, Bostr.23794s0762, Bostr.2392s0007, Bostr.24340s0018, Bostr.25219s0501,
Bostr.25219s0540, Bostr.25301s0002, Bostr.25463s0037, Bostr.25463s0229, Bostr.25463s0344, Bostr.25463s0366, Bostr.25542s0221, Bostr.25542s0239, Bostr.2570s0086, Bostr.2570s0112, Bostr.2570s0302, Bostr.2570s0337, Bostr.25993s0196, Bostr.25993s0282, Bostr.25993s0335, Bostr.25993s0447, Bostr.25993s0488, Bostr.25993s0512, Bostr.2618s0039, Bostr.26326s0169, Bostr.26527s0023, Bostr.26527s0397, Bostr.26675s0121, Bostr.26675s0225, Bostr.26833s0198,
Bostr.26833s0292, Bostr.26833s0354, Bostr.26833s0412, Bostr.26833s0662, Bostr.26833s0764, Bostr.26959s0027, Bostr.26959s0028, Bostr.26959s0092, Bostr.26959s0116, Bostr.26959s0175, Bostr.26959s0260, Bostr.27991s0050, Bostr.27991s0081, Bostr.28574s0001, Bostr.28625s0020, Bostr.28625s0163, Bostr.28625s0239, Bostr.28625s0266, Bostr.2902s0226, Bostr.2902s0356, Bostr.29044s0057, Bostr.29223s0091, Bostr.29505s0031, Bostr.29514s0016, Bostr.29514s0040,
Bostr.29514s0057, Bostr.29827s0033, Bostr.29827s0051, Bostr.29827s0269, Bostr.2983s0066, Bostr.30275s0386, Bostr.30275s0434, Bostr.3125s0001, Bostr.3148s0135, Bostr.3148s0271, Bostr.3288s0209, Bostr.3877s0049, Bostr.5022s0063, Bostr.5224s0002, Bostr.5325s0045, Bostr.5325s0116, Bostr.5325s0117, Bostr.6251s0082, Bostr.6251s0145, Bostr.6251s0156, Bostr.6758s0027, Bostr.6864s0043, Bostr.6864s0044, Bostr.6864s0254, Bostr.7128s0170,
Bostr.7128s0310, Bostr.7128s0655, Bostr.7128s0677, Bostr.7128s0701, Bostr.7200s0074, Bostr.7200s0093, Bostr.7200s0129, Bostr.7365s0013, Bostr.7867s0039, Bostr.7867s0083, Bostr.7867s0084, Bostr.7867s0165, Bostr.7867s0244, Bostr.7867s0379, Bostr.7867s0411, Bostr.7867s0537, Bostr.7867s0538, Bostr.7867s0625, Bostr.7867s0638, Bostr.7867s0773, Bostr.7867s0842, Bostr.7867s0860, Bostr.7867s1007, Bostr.7867s1224, Bostr.7867s1263,
Bostr.7867s1322, Bostr.7867s1431, Bostr.7867s1508, Bostr.7867s1605, Bostr.7903s0028, Bostr.7903s0109, Bostr.7903s0136, Bostr.9638s0075
